MapMan bin: RNA processing > RNA modification > rRNA/tRNA methylation > DIM1A-type rRNA adenosine dimethylase
Species: Ostreococcus lucimarinus
Database: MapMan bin assignment (Mercator4 X4, Ensembl Plants 39)
Identifier: 16.7.7.1
Parent bin: RNA processing > RNA modification > rRNA/tRNA methylation

Genes assigned to this bin (1):
- OSTLU_42375 (hypothetical protein)
